Translation factors in Photorhabdus laumondii sub laumondii TTO1

Genome GCF_000196155.1 (Gammaproteobacteria); 12 of 21 orthologous groups present.

- SUI1, Translation initiation factor 1 (eIF-1/SUI1) (COG0023): PLU_RS12045 (WP_011146654.1, 108 aa)
- TufA, Translation elongation factor EF-Tu, a GTPase (COG0050): PLU_RS02105 (WP_011144818.1, 394 aa), PLU_RS23420 (WP_011148798.1, 394 aa)
- Pth, Peptidyl-tRNA hydrolase (COG0193; EC 3.1.1.29): PLU_RS10260 (WP_011146310.1, 196 aa)
  an N-acyl-L-alpha-aminoacyl-tRNA + H2O = an N-acyl-L-amino acid + a tRNA + H(+)
- PrfA, Protein chain release factor RF1 (COG0216): PLU_RS10340 (WP_011146325.1, 360 aa)
- Efp, Translation elongation factor P (EF-P)/translation initiation factor 5A (eIF-5A) (COG0231): PLU_RS14195 (WP_011147081.1, 190 aa), PLU_RS20430 (WP_011148246.1, 188 aa)
- Tsf, Translation elongation factor EF-Ts (COG0264): PLU_RS03330 (WP_011145049.1, 283 aa)
- InfC, Translation initiation factor IF-3 (COG0290): PLU_RS25420 (WP_071824118.1, 179 aa)
- FusA, Translation elongation factor EF-G, a GTPase (COG0480): PLU_RS02100 (WP_011144817.1, 702 aa)
- InfB, Translation initiation factor IF-2, a GTPase (COG0532): PLU_RS22355 (WP_011148605.1, 909 aa)
- PrfB, Protein chain release factor PrfB (COG1186): PLU_RS17605 (WP_109791750.1, 365 aa)
- SelB, Selenocysteine-specific translation elongation factor SelB (COG3276): PLU_RS24275 (WP_011148951.1, 619 aa)
- PrfC, Peptide chain release factor RF-3 (COG4108): PLU_RS20995 (WP_011148346.1, 529 aa)
Not found in this genome: InfA (COG0361), SUI2 (COG1093), GCD2 (COG1184), eRF1 (COG1503), GCD7 (COG1601), TIF6 (COG1976), EFB1 (COG2092), TEF1 (COG5256), GCD11 (COG5257)
